Fatty acid synthesis in Paraburkholderia fungorum
Subsystem of Paraburkholderia_fungorum_MAG_01_testmultiplegenomes (TheMEMOLab/SalmonMicrobialGenomeAtlas_SMGA), a genome-scale metabolic model of Paraburkholderia fungorum. It holds 58 reactions and 25 genes.

reaction | equation | compartment | EC | gene rule | PMID
3-oxoacyl-[acyl-carrier-protein] synthase (n-C16:0) | H+ + Malonyl-[acyl-carrier protein] + Myristoyl-ACP (n-C14:0ACP) → 3-Oxohexadecanoyl-[acyl-carrier protein] + acyl carrier protein + CO2 | cytosol | 2.3.1.86 | Paraburkholderia_fungorum_MAG_01__testmultiplegenomes.RAST.CDS.1163 or Paraburkholderia_fungorum_MAG_01__testmultiplegenomes.RAST.CDS.1162 or Paraburkholderia_fungorum_MAG_01__testmultiplegenomes.RAST.CDS.485 or Paraburkholderia_fungorum_MAG_01__testmultiplegenomes.RAST.CDS.1159 or Paraburkholderia_fungorum_MAG_01__testmultiplegenomes.RAST.CDS.1148 | -
3-oxoacyl-[acyl-carrier-protein] reductase (n-C16:0) | 3-Oxohexadecanoyl-[acyl-carrier protein] + H+ + NADPH ⇌ R-3-hydroxypalmitoyl-[acyl-carrier protein] + NADP+ | cytosol | 1.1.1.100, 2.3.1.-, 2.3.1.85 | Paraburkholderia_fungorum_MAG_01__testmultiplegenomes.RAST.CDS.1161 or Paraburkholderia_fungorum_MAG_01__testmultiplegenomes.RAST.CDS.488 | -
acyl-[acyl-carrier-protein] synthetase  (n-C14:1) | acyl carrier protein + ATP + tetradecenoate (n-C14:1) → AMP + Diphosphate + cis-tetradec-7-enoyl-[acyl-carrier protein] (n-C14:1) | cytosol | 6.2.1.20 | Paraburkholderia_fungorum_MAG_01__testmultiplegenomes.RAST.CDS.1151 or Paraburkholderia_fungorum_MAG_01__testmultiplegenomes.RAST.CDS.1150 or Paraburkholderia_fungorum_MAG_01__testmultiplegenomes.RAST.CDS.487 | -
acyl-[acyl-carrier-protein] synthetase  (n-C16:0) | acyl carrier protein + ATP + Hexadecanoate (n-C16:0) → AMP + Palmitoyl-ACP (n-C16:0ACP) + Diphosphate | cytosol | 6.2.1.20 | Paraburkholderia_fungorum_MAG_01__testmultiplegenomes.RAST.CDS.158 | -
3-oxoacyl-[acyl-carrier-protein] synthase (n-C18:0) | H+ + Malonyl-[acyl-carrier protein] + Palmitoyl-ACP (n-C16:0ACP) → 3-Oxooctadecanoyl-[acyl-carrier protein] + acyl carrier protein + CO2 | cytosol | 2.3.1.41 | Paraburkholderia_fungorum_MAG_01__testmultiplegenomes.RAST.CDS.1163 or Paraburkholderia_fungorum_MAG_01__testmultiplegenomes.RAST.CDS.485 or Paraburkholderia_fungorum_MAG_01__testmultiplegenomes.RAST.CDS.1159 or Paraburkholderia_fungorum_MAG_01__testmultiplegenomes.RAST.CDS.1148 | -
3-oxoacyl-[acyl-carrier-protein] reductase (n-C18:0) | 3-Oxooctadecanoyl-[acyl-carrier protein] + H+ + NADPH ⇌ (R)-3-Hydroxyoctadecanoyl-[acyl-carrier protein] + NADP+ | cytosol | 1.1.1.100 | Paraburkholderia_fungorum_MAG_01__testmultiplegenomes.RAST.CDS.488 | -
acyl-[acyl-carrier-protein] synthetase  (n-C16:1) | acyl carrier protein + ATP + Hexadecenoate (n-C16:1) → AMP + cis-hexadec-9-enoyl-[acyl-carrier protein] (n-C16:1) + Diphosphate | cytosol | - | Paraburkholderia_fungorum_MAG_01__testmultiplegenomes.RAST.CDS.158 or (Paraburkholderia_fungorum_MAG_01__testmultiplegenomes.RAST.CDS.1151 or Paraburkholderia_fungorum_MAG_01__testmultiplegenomes.RAST.CDS.1150 or Paraburkholderia_fungorum_MAG_01__testmultiplegenomes.RAST.CDS.487) | -
acyl-[acyl-carrier-protein] synthetase  (n-C12:0) | acyl carrier protein + ATP + laurate → AMP + Dodecanoyl-ACP (n-C12:0ACP) + Diphosphate | cytosol | 6.2.1. | (Paraburkholderia_fungorum_MAG_01__testmultiplegenomes.RAST.CDS.1150 or Paraburkholderia_fungorum_MAG_01__testmultiplegenomes.RAST.CDS.1151 or Paraburkholderia_fungorum_MAG_01__testmultiplegenomes.RAST.CDS.487) or Paraburkholderia_fungorum_MAG_01__testmultiplegenomes.RAST.CDS.158 | -
3-oxoacyl-[acyl-carrier-protein] synthase (n-C14:0) | Dodecanoyl-ACP (n-C12:0ACP) + H+ + Malonyl-[acyl-carrier protein] → 3-Oxotetradecanoyl-[acyl-carrier protein] + acyl carrier protein + CO2 | cytosol | 2.3.1.86 | Paraburkholderia_fungorum_MAG_01__testmultiplegenomes.RAST.CDS.1163 or Paraburkholderia_fungorum_MAG_01__testmultiplegenomes.RAST.CDS.485 or Paraburkholderia_fungorum_MAG_01__testmultiplegenomes.RAST.CDS.1159 or Paraburkholderia_fungorum_MAG_01__testmultiplegenomes.RAST.CDS.1148 | -
3-oxoacyl-[acyl-carrier-protein] reductase (n-C14:0) | 3-Oxotetradecanoyl-[acyl-carrier protein] + H+ + NADPH ⇌ (R)-3-Hydroxytetradecanoyl-[acyl-carrier protein] + NADP+ | cytosol | 1.1.1.100, 2.3.1.-, 2.3.1.85 | Paraburkholderia_fungorum_MAG_01__testmultiplegenomes.RAST.CDS.488 | -
acyl-[acyl-carrier-protein] synthetase  (n-C10:0) | acyl carrier protein + ATP + Decanoate (n-C10:0) → AMP + Decanoyl-ACP (n-C10:0ACP) + Diphosphate | cytosol | 6.2.1.20 | Paraburkholderia_fungorum_MAG_01__testmultiplegenomes.RAST.CDS.158 or (Paraburkholderia_fungorum_MAG_01__testmultiplegenomes.RAST.CDS.487 or Paraburkholderia_fungorum_MAG_01__testmultiplegenomes.RAST.CDS.1150 or Paraburkholderia_fungorum_MAG_01__testmultiplegenomes.RAST.CDS.1151) | -
3-oxoacyl-[acyl-carrier-protein] synthase (n-C12:0) | Decanoyl-ACP (n-C10:0ACP) + H+ + Malonyl-[acyl-carrier protein] → 3-Oxododecanoyl-[acyl-carrier protein] + acyl carrier protein + CO2 | cytosol | 2.3.1.86 | Paraburkholderia_fungorum_MAG_01__testmultiplegenomes.RAST.CDS.1163 or Paraburkholderia_fungorum_MAG_01__testmultiplegenomes.RAST.CDS.485 or Paraburkholderia_fungorum_MAG_01__testmultiplegenomes.RAST.CDS.1159 or Paraburkholderia_fungorum_MAG_01__testmultiplegenomes.RAST.CDS.1148 | -
3-oxoacyl-[acyl-carrier-protein] reductase (n-C12:0) | 3-Oxododecanoyl-[acyl-carrier protein] + H+ + NADPH ⇌ (R)-3-Hydroxydodecanoyl-[acyl-carrier protein] + NADP+ | cytosol | 1.1.1.100, 2.3.1.-, 2.3.1.85 | Paraburkholderia_fungorum_MAG_01__testmultiplegenomes.RAST.CDS.488 | -
acyl-[acyl-carrier-protein] synthetase  (n-C8:0) | acyl carrier protein + ATP + octanoate (n-C8:0) → AMP + Octanoyl-ACP (n-C8:0ACP) + Diphosphate | cytosol | 6.2.1. | Paraburkholderia_fungorum_MAG_01__testmultiplegenomes.RAST.CDS.158 | -
3-oxoacyl-[acyl-carrier-protein] synthase (n-C10:0) | H+ + Malonyl-[acyl-carrier protein] + Octanoyl-ACP (n-C8:0ACP) → 3-Oxodecanoyl-[acyl-carrier protein] + acyl carrier protein + CO2 | cytosol | 2.3.1.86 | Paraburkholderia_fungorum_MAG_01__testmultiplegenomes.RAST.CDS.1163 or Paraburkholderia_fungorum_MAG_01__testmultiplegenomes.RAST.CDS.485 or Paraburkholderia_fungorum_MAG_01__testmultiplegenomes.RAST.CDS.1159 or Paraburkholderia_fungorum_MAG_01__testmultiplegenomes.RAST.CDS.1148 | -
3-oxoacyl-[acyl-carrier-protein] reductase (n-C10:0) | 3-Oxodecanoyl-[acyl-carrier protein] + H+ + NADPH ⇌ (R)-3-Hydroxydecanoyl-[acyl-carrier protein] + NADP+ | cytosol | 1.1.1.100, 2.3.1.-, 2.3.1.85 | Paraburkholderia_fungorum_MAG_01__testmultiplegenomes.RAST.CDS.1161 or Paraburkholderia_fungorum_MAG_01__testmultiplegenomes.RAST.CDS.488 | -
[Acyl-carrier-protein] acetyltransferase | CoA + Dodecanoyl-ACP (n-C12:0ACP) ⇌ acyl carrier protein + Dodecanoyl-CoA (n-C12:0CoA) | cytosol | - | - | -
acyl-CoA dehydrogenase (dodecanoyl-CoA) | Dodecanoyl-CoA (n-C12:0CoA) + FAD ⇌ trans-Dodec-2-enoyl-CoA + FADH2 | cytosol | 1.3.3.6, 1.3.8.7, 1.3.8.8 | Paraburkholderia_fungorum_MAG_01__testmultiplegenomes.RAST.CDS.2452 or Paraburkholderia_fungorum_MAG_01__testmultiplegenomes.RAST.CDS.1443 or Paraburkholderia_fungorum_MAG_01__testmultiplegenomes.RAST.CDS.106 | -
3-hydroxyacyl-CoA dehydratase (3-hydroxydodecanoyl-CoA) | (S)-3-Hydroxydodecanoyl-CoA ⇌ trans-Dodec-2-enoyl-CoA + H2O | cytosol | 4.2.1.17, 4.2.1.74 | Paraburkholderia_fungorum_MAG_01__testmultiplegenomes.RAST.CDS.2428 or Paraburkholderia_fungorum_MAG_01__testmultiplegenomes.RAST.CDS.1095 or Paraburkholderia_fungorum_MAG_01__testmultiplegenomes.RAST.CDS.859 or Paraburkholderia_fungorum_MAG_01__testmultiplegenomes.RAST.CDS.105 or Paraburkholderia_fungorum_MAG_01__testmultiplegenomes.RAST.CDS.1220 | -
3-oxoacyl-[acyl-carrier-protein] synthase (n-C6:0) | Butyryl-ACP (n-C4:0ACP) + H+ + Malonyl-[acyl-carrier protein] → 3-Oxohexanoyl-[acyl-carrier protein] + acyl carrier protein + CO2 | cytosol | 2.3.1.86 | Paraburkholderia_fungorum_MAG_01__testmultiplegenomes.RAST.CDS.1163 or Paraburkholderia_fungorum_MAG_01__testmultiplegenomes.RAST.CDS.1162 or Paraburkholderia_fungorum_MAG_01__testmultiplegenomes.RAST.CDS.485 or Paraburkholderia_fungorum_MAG_01__testmultiplegenomes.RAST.CDS.1159 or Paraburkholderia_fungorum_MAG_01__testmultiplegenomes.RAST.CDS.1148 | -
3-oxoacyl-[acyl-carrier-protein] reductase (n-C6:0) | 3-Oxohexanoyl-[acyl-carrier protein] + H+ + NADPH ⇌ (R)-3-Hydroxyhexanoyl-[acyl-carrier protein] + NADP+ | cytosol | 1.1.1.100, 2.3.1.-, 2.3.1.85 | Paraburkholderia_fungorum_MAG_01__testmultiplegenomes.RAST.CDS.1161 or Paraburkholderia_fungorum_MAG_01__testmultiplegenomes.RAST.CDS.488 | -
3-oxoacyl-[acyl-carrier-protein] synthase (n-C8:0) | H+ + Hexanoyl-ACP (n-C6:0ACP) + Malonyl-[acyl-carrier protein] → 3-Oxooctanoyl-[acyl-carrier protein] + acyl carrier protein + CO2 | cytosol | 2.3.1.86 | Paraburkholderia_fungorum_MAG_01__testmultiplegenomes.RAST.CDS.1163 or Paraburkholderia_fungorum_MAG_01__testmultiplegenomes.RAST.CDS.1162 or Paraburkholderia_fungorum_MAG_01__testmultiplegenomes.RAST.CDS.485 or Paraburkholderia_fungorum_MAG_01__testmultiplegenomes.RAST.CDS.1159 or Paraburkholderia_fungorum_MAG_01__testmultiplegenomes.RAST.CDS.1148 | -
3-oxoacyl-[acyl-carrier-protein] reductase (n-C8:0) | 3-Oxooctanoyl-[acyl-carrier protein] + H+ + NADPH ⇌ (R)-3-Hydroxyoctanoyl-[acyl-carrier protein] + NADP+ | cytosol | 1.1.1.100, 2.3.1.-, 2.3.1.85 | Paraburkholderia_fungorum_MAG_01__testmultiplegenomes.RAST.CDS.1161 or Paraburkholderia_fungorum_MAG_01__testmultiplegenomes.RAST.CDS.488 | -
acyl-CoA dehydrogenase (hexanoyl-CoA) | FAD + Hexanoyl-CoA (n-C6:0CoA) ⇌ FADH2 + trans-Hex-2-enoyl-CoA | cytosol | 1.3.99.3 | Paraburkholderia_fungorum_MAG_01__testmultiplegenomes.RAST.CDS.2452 or Paraburkholderia_fungorum_MAG_01__testmultiplegenomes.RAST.CDS.1443 or Paraburkholderia_fungorum_MAG_01__testmultiplegenomes.RAST.CDS.106 | -
3-hydroxyacyl-CoA dehydratase (3-hydroxyhexanoyl-CoA) | (S)-3-Hydroxyhexanoyl-CoA ⇌ H2O + trans-Hex-2-enoyl-CoA | cytosol | 4.2.1.17, 4.2.1.74 | Paraburkholderia_fungorum_MAG_01__testmultiplegenomes.RAST.CDS.2428 or Paraburkholderia_fungorum_MAG_01__testmultiplegenomes.RAST.CDS.1095 or Paraburkholderia_fungorum_MAG_01__testmultiplegenomes.RAST.CDS.859 or Paraburkholderia_fungorum_MAG_01__testmultiplegenomes.RAST.CDS.105 or Paraburkholderia_fungorum_MAG_01__testmultiplegenomes.RAST.CDS.1220 | -
acyl-CoA dehydrogenase (octanoyl-CoA) | FAD + Octanoyl-CoA (n-C8:0CoA) ⇌ FADH2 + trans-Oct-2-enoyl-CoA | cytosol | 1.3.3.6, 1.3.8.7, 1.3.8.8 | Paraburkholderia_fungorum_MAG_01__testmultiplegenomes.RAST.CDS.2452 or Paraburkholderia_fungorum_MAG_01__testmultiplegenomes.RAST.CDS.1443 or Paraburkholderia_fungorum_MAG_01__testmultiplegenomes.RAST.CDS.106 | -
3-hydroxyacyl-CoA dehydratase (3-hydroxyoctanoyl-CoA) | (S)-3-Hydroxyoctanoyl-CoA ⇌ H2O + trans-Oct-2-enoyl-CoA | cytosol | 4.2.1.17, 4.2.1.74 | Paraburkholderia_fungorum_MAG_01__testmultiplegenomes.RAST.CDS.859 or Paraburkholderia_fungorum_MAG_01__testmultiplegenomes.RAST.CDS.105 or Paraburkholderia_fungorum_MAG_01__testmultiplegenomes.RAST.CDS.1220 or Paraburkholderia_fungorum_MAG_01__testmultiplegenomes.RAST.CDS.2428 or Paraburkholderia_fungorum_MAG_01__testmultiplegenomes.RAST.CDS.1095 | -
acyl-CoA dehydrogenase (decanoyl-CoA) | Decanoyl-CoA (n-C10:0CoA) + FAD ⇌ trans-Dec-2-enoyl-CoA + FADH2 | cytosol | 1.3.99.3 | Paraburkholderia_fungorum_MAG_01__testmultiplegenomes.RAST.CDS.2452 or Paraburkholderia_fungorum_MAG_01__testmultiplegenomes.RAST.CDS.1443 or Paraburkholderia_fungorum_MAG_01__testmultiplegenomes.RAST.CDS.106 | -
3-hydroxyacyl-CoA dehydratase (3-hydroxydecanoyl-CoA) | (S)-3-Hydroxydecanoyl-CoA ⇌ trans-Dec-2-enoyl-CoA + H2O | cytosol | 4.2.1.17, 4.2.1.74 | Paraburkholderia_fungorum_MAG_01__testmultiplegenomes.RAST.CDS.2428 or Paraburkholderia_fungorum_MAG_01__testmultiplegenomes.RAST.CDS.1095 or Paraburkholderia_fungorum_MAG_01__testmultiplegenomes.RAST.CDS.859 or Paraburkholderia_fungorum_MAG_01__testmultiplegenomes.RAST.CDS.105 or Paraburkholderia_fungorum_MAG_01__testmultiplegenomes.RAST.CDS.1220 | -
3-hydroxyacyl-CoA dehydratase (3-hydroxyisobutyryl-CoA) | 2-Methylprop-2-enoyl-CoA + H2O → (S)-3-Hydroxyisobutyryl-CoA | cytosol | 4.2.1.17 | Paraburkholderia_fungorum_MAG_01__testmultiplegenomes.RAST.CDS.105 or Paraburkholderia_fungorum_MAG_01__testmultiplegenomes.RAST.CDS.859 or Paraburkholderia_fungorum_MAG_01__testmultiplegenomes.RAST.CDS.1220 or Paraburkholderia_fungorum_MAG_01__testmultiplegenomes.RAST.CDS.2428 or Paraburkholderia_fungorum_MAG_01__testmultiplegenomes.RAST.CDS.1095 | -
2-Methylprop-2-enoyl-CoA (2-Methylbut-2-enoyl-CoA) | 2-methylcrotonoyl-CoA(4-) + H2O ⇌ (2S,3S)-3-hydroxy-2-methylbutanoyl-CoA(4-) | cytosol | - | Paraburkholderia_fungorum_MAG_01__testmultiplegenomes.RAST.CDS.2428 or Paraburkholderia_fungorum_MAG_01__testmultiplegenomes.RAST.CDS.1095 or Paraburkholderia_fungorum_MAG_01__testmultiplegenomes.RAST.CDS.105 or Paraburkholderia_fungorum_MAG_01__testmultiplegenomes.RAST.CDS.859 or Paraburkholderia_fungorum_MAG_01__testmultiplegenomes.RAST.CDS.1220 | -
3-hydroxyacyl-CoA dehydrogenase (2-Methylacetoacetyl-CoA) | (2S,3S)-3-hydroxy-2-methylbutanoyl-CoA(4-) + NAD+ ⇌ 2-methylacetoacetyl-CoA(4-) + H+ + NADH | cytosol | 1.1.1.178, 1.1.1.35 | Paraburkholderia_fungorum_MAG_01__testmultiplegenomes.RAST.CDS.105 or Paraburkholderia_fungorum_MAG_01__testmultiplegenomes.RAST.CDS.915 | -
Fatty-Acid- Coenzyme A Ligase (Tetradecanoate) | ATP + CoA + tetradecanoate (n-C14:0) → AMP + Diphosphate + Tetradecanoyl-CoA (n-C14:0CoA) | cytosol | - | Paraburkholderia_fungorum_MAG_01__testmultiplegenomes.RAST.CDS.1337 or Paraburkholderia_fungorum_MAG_01__testmultiplegenomes.RAST.CDS.1070 or Paraburkholderia_fungorum_MAG_01__testmultiplegenomes.RAST.CDS.1544 or Paraburkholderia_fungorum_MAG_01__testmultiplegenomes.RAST.CDS.593 | -
acyl-CoA dehydrogenase (tetradecanoyl-CoA) | FAD + Tetradecanoyl-CoA (n-C14:0CoA) ⇌ FADH2 + trans-Tetradec-2-enoyl-CoA | cytosol | 1.3.3.6, 1.3.8.7, 1.3.8.8 | Paraburkholderia_fungorum_MAG_01__testmultiplegenomes.RAST.CDS.1443 or Paraburkholderia_fungorum_MAG_01__testmultiplegenomes.RAST.CDS.106 | -
3-hydroxyacyl-CoA dehydratase (3-hydroxytetradecanoyl-CoA) | (S)-3-Hydroxytetradecanoyl-CoA ⇌ H2O + trans-Tetradec-2-enoyl-CoA | cytosol | 4.2.1.17, 4.2.1.74 | Paraburkholderia_fungorum_MAG_01__testmultiplegenomes.RAST.CDS.2428 or Paraburkholderia_fungorum_MAG_01__testmultiplegenomes.RAST.CDS.1095 or Paraburkholderia_fungorum_MAG_01__testmultiplegenomes.RAST.CDS.105 or Paraburkholderia_fungorum_MAG_01__testmultiplegenomes.RAST.CDS.859 or Paraburkholderia_fungorum_MAG_01__testmultiplegenomes.RAST.CDS.1220 | -
C160 Fatty Acid Activation | ATP + CoA + Hexadecanoate (n-C16:0) → AMP + Palmitoyl-CoA (n-C16:0CoA) + Diphosphate | cytosol | - | Paraburkholderia_fungorum_MAG_01__testmultiplegenomes.RAST.CDS.1544 or Paraburkholderia_fungorum_MAG_01__testmultiplegenomes.RAST.CDS.593 or Paraburkholderia_fungorum_MAG_01__testmultiplegenomes.RAST.CDS.1070 or Paraburkholderia_fungorum_MAG_01__testmultiplegenomes.RAST.CDS.1337 | -
acyl-CoA dehydrogenase (hexadecanoyl-CoA) | FAD + Palmitoyl-CoA (n-C16:0CoA) ⇌ FADH2 + trans-Hexadec-2-enoyl-CoA | cytosol | 1.3.3.6, 1.3.8.7, 1.3.8.8 | Paraburkholderia_fungorum_MAG_01__testmultiplegenomes.RAST.CDS.2452 or Paraburkholderia_fungorum_MAG_01__testmultiplegenomes.RAST.CDS.1443 or Paraburkholderia_fungorum_MAG_01__testmultiplegenomes.RAST.CDS.106 | -
3-hydroxyacyl-CoA dehydratase (3-hydroxyhexadecanoyl-CoA) | (S)-3-Hydroxyhexadecanoyl-CoA ⇌ H2O + trans-Hexadec-2-enoyl-CoA | cytosol | 4.2.1.17, 4.2.1.74 | Paraburkholderia_fungorum_MAG_01__testmultiplegenomes.RAST.CDS.2428 or Paraburkholderia_fungorum_MAG_01__testmultiplegenomes.RAST.CDS.1095 or Paraburkholderia_fungorum_MAG_01__testmultiplegenomes.RAST.CDS.859 or Paraburkholderia_fungorum_MAG_01__testmultiplegenomes.RAST.CDS.105 or Paraburkholderia_fungorum_MAG_01__testmultiplegenomes.RAST.CDS.1220 | -
Fatty-Acid- Coenzyme A Ligase (Hexadecenoate) | ATP + CoA + Hexadecenoate (n-C16:1) ⇌ AMP + Hexadecenoyl-CoA (n-C16:1CoA) + Diphosphate | cytosol | - | Paraburkholderia_fungorum_MAG_01__testmultiplegenomes.RAST.CDS.1337 or Paraburkholderia_fungorum_MAG_01__testmultiplegenomes.RAST.CDS.1070 or Paraburkholderia_fungorum_MAG_01__testmultiplegenomes.RAST.CDS.593 or Paraburkholderia_fungorum_MAG_01__testmultiplegenomes.RAST.CDS.1544 | -
C180 Fatty Acid Activation | ATP + CoA + octadecanoate (n-C18:0) → AMP + Diphosphate + Stearoyl-CoA (n-C18:0CoA) | cytosol | - | Paraburkholderia_fungorum_MAG_01__testmultiplegenomes.RAST.CDS.1544 or Paraburkholderia_fungorum_MAG_01__testmultiplegenomes.RAST.CDS.593 or Paraburkholderia_fungorum_MAG_01__testmultiplegenomes.RAST.CDS.1070 or Paraburkholderia_fungorum_MAG_01__testmultiplegenomes.RAST.CDS.1337 | -
C181 Fatty Acid Activation | ATP + CoA + octadecenoate (n-C18:1) → AMP + Octadecenoyl-CoA (n-C18:1CoA) + Diphosphate | cytosol | - | Paraburkholderia_fungorum_MAG_01__testmultiplegenomes.RAST.CDS.1337 or Paraburkholderia_fungorum_MAG_01__testmultiplegenomes.RAST.CDS.1070 or Paraburkholderia_fungorum_MAG_01__testmultiplegenomes.RAST.CDS.1544 or Paraburkholderia_fungorum_MAG_01__testmultiplegenomes.RAST.CDS.593 | -
fatty-acid--CoA ligase (ANTEISO15) | ATP + CoA + Fatty acid (Anteiso-C15:0) ⇌ fa4coa,Anteiso-C15:0 CoA Anteisopentadecanoyl-CoA + AMP + Diphosphate | cytosol | - | Paraburkholderia_fungorum_MAG_01__testmultiplegenomes.RAST.CDS.1070 or Paraburkholderia_fungorum_MAG_01__testmultiplegenomes.RAST.CDS.1544 or Paraburkholderia_fungorum_MAG_01__testmultiplegenomes.RAST.CDS.593 or Paraburkholderia_fungorum_MAG_01__testmultiplegenomes.RAST.CDS.1337 | -
fatty-acid--CoA ligase (ANTEISO17) | ATP + CoA + Fatty acid (Anteiso-C17:0) ⇌ fa12coa,Anteiso-C17:0 CoA Anteisoheptadecanoyl-CoA + AMP + Diphosphate | cytosol | - | Paraburkholderia_fungorum_MAG_01__testmultiplegenomes.RAST.CDS.593 or Paraburkholderia_fungorum_MAG_01__testmultiplegenomes.RAST.CDS.1544 or Paraburkholderia_fungorum_MAG_01__testmultiplegenomes.RAST.CDS.1070 or Paraburkholderia_fungorum_MAG_01__testmultiplegenomes.RAST.CDS.1337 | -
fatty-acid--CoA ligase (ISO14) | ATP + CoA + Fatty acid (Iso-C14:0) ⇌ AMP + fa1coa,Iso-C14:0 CoA Isotetradecanoyl-CoA + Diphosphate | cytosol | - | Paraburkholderia_fungorum_MAG_01__testmultiplegenomes.RAST.CDS.1337 or Paraburkholderia_fungorum_MAG_01__testmultiplegenomes.RAST.CDS.593 or Paraburkholderia_fungorum_MAG_01__testmultiplegenomes.RAST.CDS.1544 or Paraburkholderia_fungorum_MAG_01__testmultiplegenomes.RAST.CDS.1070 | -
fatty-acid--CoA ligase (ISO15) | ATP + CoA + Fatty acid (Iso-C15:0) ⇌ AMP + fa3coa,Iso-C15:0 CoA Isopentadecanoyl-CoA + Diphosphate | cytosol | - | Paraburkholderia_fungorum_MAG_01__testmultiplegenomes.RAST.CDS.1337 or Paraburkholderia_fungorum_MAG_01__testmultiplegenomes.RAST.CDS.1070 or Paraburkholderia_fungorum_MAG_01__testmultiplegenomes.RAST.CDS.593 or Paraburkholderia_fungorum_MAG_01__testmultiplegenomes.RAST.CDS.1544 | -
fatty-acid--CoA ligase (ISO16) | ATP + CoA + Fatty acid (iso-C16:0) ⇌ AMP + fa6coa,Iso-C16:0 CoA Isohexadecanoyl-CoA + Diphosphate | cytosol | - | Paraburkholderia_fungorum_MAG_01__testmultiplegenomes.RAST.CDS.1544 or Paraburkholderia_fungorum_MAG_01__testmultiplegenomes.RAST.CDS.593 or Paraburkholderia_fungorum_MAG_01__testmultiplegenomes.RAST.CDS.1070 or Paraburkholderia_fungorum_MAG_01__testmultiplegenomes.RAST.CDS.1337 | -
fatty-acid--CoA ligase (ISO17) | ATP + CoA + Fatty acid (Iso-C17:0) ⇌ AMP + fa11coa, Iso-C17:0 CoA Isoheptadecanoyl-CoA + Diphosphate | cytosol | - | Paraburkholderia_fungorum_MAG_01__testmultiplegenomes.RAST.CDS.1337 or Paraburkholderia_fungorum_MAG_01__testmultiplegenomes.RAST.CDS.1544 or Paraburkholderia_fungorum_MAG_01__testmultiplegenomes.RAST.CDS.593 or Paraburkholderia_fungorum_MAG_01__testmultiplegenomes.RAST.CDS.1070 | -
3-hydroxyacyl-CoA dehydrogenase (acetoacetyl-CoA) | Acetoacetyl-CoA + H+ + NADH ⇌ (S)-3-hydroxybutanoyl-CoA(4-) + NAD+ | cytosol | 1.1.1.35 | (Paraburkholderia_fungorum_MAG_01__testmultiplegenomes.RAST.CDS.915 or Paraburkholderia_fungorum_MAG_01__testmultiplegenomes.RAST.CDS.105) or (Paraburkholderia_fungorum_MAG_01__testmultiplegenomes.RAST.CDS.105 or Paraburkholderia_fungorum_MAG_01__testmultiplegenomes.RAST.CDS.859 or Paraburkholderia_fungorum_MAG_01__testmultiplegenomes.RAST.CDS.1220 or Paraburkholderia_fungorum_MAG_01__testmultiplegenomes.RAST.CDS.2428 or Paraburkholderia_fungorum_MAG_01__testmultiplegenomes.RAST.CDS.1095) or Paraburkholderia_fungorum_MAG_01__testmultiplegenomes.RAST.CDS.1097 | -
3-hydroxyacyl-CoA dehydratase (3-hydroxybutanoyl-CoA) | (S)-3-hydroxybutanoyl-CoA(4-) ⇌ crotonoyl-CoA(4-) + H2O | cytosol | 4.2.1.150, 4.2.1.17, 4.2.1.55 | Paraburkholderia_fungorum_MAG_01__testmultiplegenomes.RAST.CDS.105 or Paraburkholderia_fungorum_MAG_01__testmultiplegenomes.RAST.CDS.859 or Paraburkholderia_fungorum_MAG_01__testmultiplegenomes.RAST.CDS.1220 or Paraburkholderia_fungorum_MAG_01__testmultiplegenomes.RAST.CDS.2428 or Paraburkholderia_fungorum_MAG_01__testmultiplegenomes.RAST.CDS.1095 | -
3-hydroxyacyl-CoA dehydrogenase (3-oxohexanoyl-CoA) | 3-Oxohexanoyl-CoA + H+ + NADH ⇌ (S)-3-Hydroxyhexanoyl-CoA + NAD+ | cytosol | 1.1.1.211, 1.1.1.35 | (Paraburkholderia_fungorum_MAG_01__testmultiplegenomes.RAST.CDS.915 or Paraburkholderia_fungorum_MAG_01__testmultiplegenomes.RAST.CDS.105) or Paraburkholderia_fungorum_MAG_01__testmultiplegenomes.RAST.CDS.1097 | -
3-hydroxyacyl-CoA dehydrogenase (3-oxooctanoyl-CoA) | 3-Oxooctanoyl-CoA + H+ + NADH ⇌ (S)-3-Hydroxyoctanoyl-CoA + NAD+ | cytosol | 1.1.1.211, 1.1.1.35 | Paraburkholderia_fungorum_MAG_01__testmultiplegenomes.RAST.CDS.1097 | -
3-hydroxyacyl-CoA dehydrogenase (3-oxodecanoyl-CoA) | 3-Oxodecanoyl-CoA + H+ + NADH ⇌ (S)-3-Hydroxydecanoyl-CoA + NAD+ | cytosol | 1.1.1.211, 1.1.1.35 | Paraburkholderia_fungorum_MAG_01__testmultiplegenomes.RAST.CDS.1097 | -
3-hydroxyacyl-CoA dehydrogenase (3-oxododecanoyl-CoA) | 3-Oxododecanoyl-CoA + H+ + NADH ⇌ (S)-3-Hydroxydodecanoyl-CoA + NAD+ | cytosol | 1.1.1.211, 1.1.1.35 | Paraburkholderia_fungorum_MAG_01__testmultiplegenomes.RAST.CDS.1097 | -
3-hydroxyacyl-CoA dehydrogenase (3-oxotetradecanoyl-CoA) | 3-Oxotetradecanoyl-CoA + H+ + NADH ⇌ (S)-3-Hydroxytetradecanoyl-CoA + NAD+ | cytosol | 1.1.1.211, 1.1.1.35 | Paraburkholderia_fungorum_MAG_01__testmultiplegenomes.RAST.CDS.1097 | -
3-hydroxyacyl-CoA dehydrogenase (3-oxohexadecanoyl-CoA) | 3-oxopalmitoyl-CoA(4-) + H+ + NADH ⇌ (S)-3-Hydroxyhexadecanoyl-CoA + NAD+ | cytosol | 1.1.1.211, 1.1.1.35 | Paraburkholderia_fungorum_MAG_01__testmultiplegenomes.RAST.CDS.1097 | -
3-hydroxyadipyl-CoA dehydrogenase (NADH) | (3S)-3-Hydroxyadipyl-CoA + NAD+ → H+ + NADH + 3-Oxoadipyl-CoA | cytosol | 1.1.1.157, 1.1.1.35 | Paraburkholderia_fungorum_MAG_01__testmultiplegenomes.RAST.CDS.915 or Paraburkholderia_fungorum_MAG_01__testmultiplegenomes.RAST.CDS.105 | -
beta-ketoacyl-ACP synthase | Acetyl-ACP + H+ + Malonyl-[acyl-carrier protein] → acyl carrier protein + Acetoacetyl-ACP + CO2 | cytosol | 2.3.1.-, 2.3.1.179, 2.3.1.180 | Paraburkholderia_fungorum_MAG_01__testmultiplegenomes.RAST.CDS.1163 or Paraburkholderia_fungorum_MAG_01__testmultiplegenomes.RAST.CDS.1162 or Paraburkholderia_fungorum_MAG_01__testmultiplegenomes.RAST.CDS.485 or Paraburkholderia_fungorum_MAG_01__testmultiplegenomes.RAST.CDS.1159 or Paraburkholderia_fungorum_MAG_01__testmultiplegenomes.RAST.CDS.1148 | -
3-oxoacyl-[acyl-carrier-protein] reductase (n-C4:0) | Acetoacetyl-ACP + H+ + NADPH ⇌ (3R)-3-Hydroxyacyl-[acyl-carrier protein] + NADP+ | cytosol | 1.1.1.100 | Paraburkholderia_fungorum_MAG_01__testmultiplegenomes.RAST.CDS.1161 or Paraburkholderia_fungorum_MAG_01__testmultiplegenomes.RAST.CDS.488 | -

Genes: Paraburkholderia_fungorum_MAG_01__testmultiplegenomes.RAST.CDS.1161, Paraburkholderia_fungorum_MAG_01__testmultiplegenomes.RAST.CDS.488, Paraburkholderia_fungorum_MAG_01__testmultiplegenomes.RAST.CDS.1163, Paraburkholderia_fungorum_MAG_01__testmultiplegenomes.RAST.CDS.485, Paraburkholderia_fungorum_MAG_01__testmultiplegenomes.RAST.CDS.1159, Paraburkholderia_fungorum_MAG_01__testmultiplegenomes.RAST.CDS.1148, Paraburkholderia_fungorum_MAG_01__testmultiplegenomes.RAST.CDS.1162, Paraburkholderia_fungorum_MAG_01__testmultiplegenomes.RAST.CDS.1151, Paraburkholderia_fungorum_MAG_01__testmultiplegenomes.RAST.CDS.1150, Paraburkholderia_fungorum_MAG_01__testmultiplegenomes.RAST.CDS.487, Paraburkholderia_fungorum_MAG_01__testmultiplegenomes.RAST.CDS.158, Paraburkholderia_fungorum_MAG_01__testmultiplegenomes.RAST.CDS.2452, Paraburkholderia_fungorum_MAG_01__testmultiplegenomes.RAST.CDS.1443, Paraburkholderia_fungorum_MAG_01__testmultiplegenomes.RAST.CDS.106, Paraburkholderia_fungorum_MAG_01__testmultiplegenomes.RAST.CDS.105, Paraburkholderia_fungorum_MAG_01__testmultiplegenomes.RAST.CDS.859, Paraburkholderia_fungorum_MAG_01__testmultiplegenomes.RAST.CDS.1220, Paraburkholderia_fungorum_MAG_01__testmultiplegenomes.RAST.CDS.2428, Paraburkholderia_fungorum_MAG_01__testmultiplegenomes.RAST.CDS.1095, Paraburkholderia_fungorum_MAG_01__testmultiplegenomes.RAST.CDS.1337, Paraburkholderia_fungorum_MAG_01__testmultiplegenomes.RAST.CDS.1070, Paraburkholderia_fungorum_MAG_01__testmultiplegenomes.RAST.CDS.1544, Paraburkholderia_fungorum_MAG_01__testmultiplegenomes.RAST.CDS.593, Paraburkholderia_fungorum_MAG_01__testmultiplegenomes.RAST.CDS.915, Paraburkholderia_fungorum_MAG_01__testmultiplegenomes.RAST.CDS.1097